Organism: Homo sapiens

Components:
GAL (Galanin peptides, UniProt P22466)
PITPNA (Phosphatidylinositol transfer protein alpha isoform, UniProt Q00169)
HSDL1 (Inactive hydroxysteroid dehydrogenase-like protein 1, UniProt Q3SXM5)

hu.MAP: huMAP3_07145.1
Evidence: machine learning method evidence used in automatic assertion (ECO:0008004)

Complex: Predicted complex GAL-HSDL1-PITPNA
Complex Portal accession: CPX-10816